Cyanoamino acid metabolism - Moraxella nasibovis
KEGG pathway mnj00460
Organism: Moraxella nasibovis (Prokaryotes > Bacteria > other Gammaproteobacteria > Moraxella)
Derived from the reference map by orthology, which does not show that the pathway is active here.
Class: Metabolism > Metabolism of other amino acids

Reactions
L-Asparagine => L-Aspartate. L-Asparagine + H2O <=> L-Aspartate + Ammonia (R00485, EC 3.5.1.1). Catalysed by L-asparaginase: LU290_03725.
Glycine <=> L-Serine. 5,10-Methylenetetrahydrofolate + Glycine + H2O <=> Tetrahydrofolate + L-Serine (R00945, EC 2.1.2.1). Catalysed by glycine hydroxymethyltransferase: LU290_08530.
